A KEGG organism pathway
Organism: Pollutimonas thiosulfatoxidans (Prokaryotes > Bacteria > Betaproteobacteria > Pollutimonas)
The steps and any description are KEGG's general ones. This genome's genes are matched to them by orthology.
Only part of this genome's gene assignments is listed here.

[Reactions]
Geranylgeranyl diphosphate => Prephytoene diphosphate. 2 Geranylgeranyl diphosphate <=> Diphosphate + Prephytoene diphosphate (R02065, EC 2.5.1.32). Catalysed by 15-cis-phytoene synthase: hpnD (CKA81_07840).
Prephytoene diphosphate => 15-cis-Phytoene. Prephytoene diphosphate <=> Diphosphate + 15-cis-Phytoene (R04218, EC 2.5.1.32). Catalysed by 15-cis-phytoene synthase: hpnD.
Prephytoene diphosphate => 15-cis-Phytoene. Prephytoene diphosphate <=> all-trans-Phytoene + Diphosphate (R07270, EC 2.5.1.32). Catalysed by 15-cis-phytoene synthase: hpnD.

Name of this pathway: Carotenoid biosynthesis - Pollutimonas thiosulfatoxidans
KEGG pathway pus00906
Class: Metabolism > Metabolism of terpenoids and polyketides
